# Coenzyme metabolism > molybdenum cofactor biosynthesis > precursor Z biosynthesis > accessory protein (CNX3)

Organism: Coffea canephora
Source: MapMan bin assignment (PLAZA 5.0)

Genes assigned to this bin (1):
- Cc01_g12480

Identifier: 7.1.1.2
Parent bin: Coenzyme metabolism > molybdenum cofactor biosynthesis > precursor Z biosynthesis
